L-serine biosynthesis in Clostridium saccharobutylicum DSM 13864

Class: Amino-acid biosynthesis. Proteins placed by automatic annotation (unreviewed entries).

Sub-pathway: L-serine from 3-phospho-D-glycerate
Step 2 of 3: phosphoserine transaminase (EC 2.6.1.52). Genes: serC (CLSA_c07090, U5MQK9)
  O-phospho-L-serine + 2-oxoglutarate = 3-phosphooxypyruvate + L-glutamate [RHEA:14329]
  4-(phosphooxy)-L-threonine + 2-oxoglutarate = (R)-3-hydroxy-2-oxo-4-phosphooxybutanoate + L-glutamate [RHEA:16573]
